DTDP-L-rhamnose biosynthesis in Terriglobus roseus

Class: Carbohydrate biosynthesis. Proteins placed by automatic annotation (unreviewed entries).

Member: dTDP-4-dehydrorhamnose 3,5-epimerase (EC 5.1.3.13). Genes: SAMN05444167_0064 (A0A1G7EQZ6)
  dTDP-4-dehydro-6-deoxy-alpha-D-glucose = dTDP-4-dehydro-beta-L-rhamnose [RHEA:16969]
Member: dTDP-4-dehydrorhamnose reductase (EC 1.1.1.133). Genes: SAMN05444167_0065 (A0A1G7EQU9)
  dTDP-beta-L-rhamnose + NADP(+) = dTDP-4-dehydro-beta-L-rhamnose + NADPH + H(+) [RHEA:21796]
